Organism: Streptomyces montanus. Proteins placed by automatic annotation (unreviewed entries).

Sub-pathway: cob(II)yrinate a,c-diamide from precorrin-2 (aerobic route)
Step 9 of 10: hydrogenobyrinic acid a,c-diamide synthase (glutamine-hydrolyzing) (EC 6.3.5.9). Genes: cobB (FE633_30345, A0A5R9FKF5)
  hydrogenobyrinate + 2 L-glutamine + 2 ATP + 2 H2O = hydrogenobyrinate a,c-diamide + 2 L-glutamate + 2 ADP + 2 phosphate + 2 H(+) [RHEA:12544]

Sub-pathway: adenosylcobalamin from cob(II)yrinate a,c-diamide
Step 2 of 7: corrinoid adenosyltransferase (EC 2.5.1.17). Genes: FE633_42805 (A0A5R9FH79)
  2 cob(II)alamin + reduced [electron-transfer flavoprotein] + 2 ATP = 2 adenosylcob(III)alamin + 2 triphosphate + oxidized [electron-transfer flavoprotein] + 3 H(+) [RHEA:28671]
  2 cob(II)yrinate a,c diamide + reduced [electron-transfer flavoprotein] + 2 ATP = 2 adenosylcob(III)yrinate a,c-diamide + 2 triphosphate + oxidized [electron-transfer flavoprotein] + 3 H(+) [RHEA:11528]
Step 5 of 7: adenosylcobinamide-phosphate guanylyltransferase (EC 2.7.7.62); adenosylcobinamide kinase (EC 2.7.1.156). Genes: FE633_44340 (A0A5R9F8E1)
  adenosylcob(III)inamide phosphate + GTP + H(+) = adenosylcob(III)inamide-GDP + diphosphate [RHEA:22712]
  adenosylcob(III)inamide + ATP = adenosylcob(III)inamide phosphate + ADP + H(+) [RHEA:15769]
  adenosylcob(III)inamide + GTP = adenosylcob(III)inamide phosphate + GDP + H(+) [RHEA:15765]
Step 7 of 7: adenosylcobinamide-GDP ribazoletransferase (EC 2.7.8.26). Genes: FE633_44365 (A0A5R9F830)
  alpha-ribazole + adenosylcob(III)inamide-GDP = adenosylcob(III)alamin + GMP + H(+) [RHEA:16049]
  alpha-ribazole 5'-phosphate + adenosylcob(III)inamide-GDP = adenosylcob(III)alamin 5'-phosphate + GMP + H(+) [RHEA:23560]

Not placed at a step:
Other members. Genes: FE633_46630 (A0A5R9F6V0), cbiE (FE633_30325, A0A5R9FFN2), cobJ (FE633_30320, A0A5R9FHD5), cobD (FE633_30370, A0A5R9FHE6), cobQ (FE633_30365, A0A5R9FKM8), cbiE (FE633_14480, A0A5R9FSI6), cobI (FE633_30340, A0A5R9FST2), FE633_00835 (A0A5R9G5L9)

Pathway: adenosylcobalamin biosynthesis (cofactor biosynthesis) in Streptomyces montanus.
